Organism: Gammaproteobacteria bacterium LSUCC0057. Proteins placed by automatic annotation (unreviewed entries).

Sub-pathway: N(2)-acetyl-L-ornithine from L-glutamate
Step 1 of 4: amino-acid N-acetyltransferase (EC 2.3.1.1). Genes: argA (E3W66_06235, A0A4Y8UI54)
  L-glutamate + acetyl-CoA = N-acetyl-L-glutamate + CoA + H(+) [RHEA:24292]
Step 1 of 4: amino-acid N-acetyltransferase (EC 2.3.1.1); glutamate N-acetyltransferase (EC 2.3.1.35). Genes: argJ (E3W66_00230, A0A4Y8UHY5)
  L-glutamate + acetyl-CoA = N-acetyl-L-glutamate + CoA + H(+) [RHEA:24292]
  N(2)-acetyl-L-ornithine + L-glutamate = N-acetyl-L-glutamate + L-ornithine [RHEA:15349]
Step 2 of 4: acetylglutamate kinase (EC 2.7.2.8). Genes: argB (E3W66_06395, A0A4Y8UHR1)
  N-acetyl-L-glutamate + ATP = N-acetyl-L-glutamyl 5-phosphate + ADP [RHEA:14629]
Step 3 of 4: N-acetyl-gamma-glutamyl-phosphate reductase (EC 1.2.1.38). Genes: argC (E3W66_07395, A0A4Y8UJY7)
  N-acetyl-L-glutamate 5-semialdehyde + phosphate + NADP(+) = N-acetyl-L-glutamyl 5-phosphate + NADPH + H(+) [RHEA:21588]
Step 4 of 4: acetylornithine transaminase (EC 2.6.1.11). Genes: argD (E3W66_00060, A0A4Y8UKQ6)
  N(2)-acetyl-L-ornithine + 2-oxoglutarate = N-acetyl-L-glutamate 5-semialdehyde + L-glutamate [RHEA:18049]

Sub-pathway: carbamoyl phosphate from bicarbonate
Step 1 of 1: carbamoyl-phosphate synthase (glutamine-hydrolyzing) (EC 6.3.5.5). Genes: carA (E3W66_00040, A0A4Y8UM74)
  hydrogencarbonate + L-glutamine + 2 ATP + H2O = carbamoyl phosphate + L-glutamate + 2 ADP + phosphate + 2 H(+) [RHEA:18633]
  L-glutamine + H2O = L-glutamate + NH4(+) [RHEA:15889]
Step 1 of 1: carbamoyl-phosphate synthase (glutamine-hydrolyzing) (EC 6.3.5.5); carbamoyl-phosphate synthase (ammonia) (EC 6.3.4.16). Genes: carB (E3W66_00045, A0A4Y8UKX7)
  hydrogencarbonate + L-glutamine + 2 ATP + H2O = carbamoyl phosphate + L-glutamate + 2 ADP + phosphate + 2 H(+) [RHEA:18633]
  hydrogencarbonate + NH4(+) + 2 ATP = carbamoyl phosphate + 2 ADP + phosphate + 2 H(+) [RHEA:18029]

Sub-pathway: L-arginine from L-ornithine and carbamoyl phosphate
Step 2 of 3: argininosuccinate synthase (EC 6.3.4.5). Genes: argG (E3W66_05235, A0A4Y8UHM1)
  L-citrulline + L-aspartate + ATP = 2-(N(omega)-L-arginino)succinate + AMP + diphosphate + H(+) [RHEA:10932]
Step 3 of 3: argininosuccinate lyase (EC 4.3.2.1). Genes: argH (E3W66_07560, A0A4Y8UHQ6)
  2-(N(omega)-L-arginino)succinate = fumarate + L-arginine [RHEA:24020]

Pathway: L-arginine biosynthesis (amino-acid biosynthesis) in Gammaproteobacteria bacterium LSUCC0057.
